# Carbohydrate metabolism > starch metabolism > degradation > maltose metabolism > cytosolic alpha-glucan phosphorylase

Organism: Cucumis sativus
Source: MapMan bin assignment (MapMan store resource 536)

Genes assigned to this bin (2):
- csav3_6g016450
- csav3_1g012560

Identifier: 3.2.3.5.2
Parent bin: Carbohydrate metabolism > starch metabolism > degradation > maltose metabolism
